Organism: Lactobacillus acidophilus NCFM. Proteins placed by automatic annotation (unreviewed entries).

Sub-pathway: CTP from cytidine
Step 1 of 3: uridine/cytidine kinase (EC 2.7.1.48). Genes: udk (LBA0577, Q5FLG6)
  cytidine + ATP = CMP + ADP + H(+) [RHEA:24674]
  uridine + ATP = UMP + ADP + H(+) [RHEA:16825]

Pathway: CTP biosynthesis via salvage pathway (pyrimidine metabolism) in Lactobacillus acidophilus NCFM.
